MapMan bin: RNA processing > RNA 3'-end processing
Species: Brassica napus
Database: MapMan bin assignment (PLAZA 5.0)
Identifier: 16.3
Parent bin: RNA processing
Child terms with annotated genes: RNA processing > RNA 3'-end processing > mRNA polyadenylation (105); RNA processing > RNA 3'-end processing > snRNA maturation (12)

RNA processing > RNA 3'-end processing > mRNA polyadenylation (105):
- A06p34690
- C04p49900
- C06p33820
- A07p09930
- C09p49960
- C02p49890
- C08p18310
- C09p33040
- A02p12180
- C02p20590
- C05p60670
- C03p16330
- C07p14290
- C03p74290
- C02p63970
- C06p33810
- A03p12430
- C03p07050
- A07p39670
- C05p26230
- C07p15130
- C04p65410
- C06p02960
- A08p26200
- A02p12490
- C03p19200
- C08p43590
- A09p60150
- C03p76770
- A02p09570
- C06p47960
- A07p29630
- A04p20050
- A02p43810
- A04p28010
- A07p30590
- C01p21100
- C04p11600
- C01p06040
- C09p39810
- A08p30750
- A09p38460
- C05p10160
- A06p35050
- C01p25090
- C06p35370
- C02p15920
- C02p64200
- A03p46650
- A10p07980
- C01p37690
- A07p33450
- C08p18170
- C02p29110
- C07p43800
- A06p08550
- C03p60820
- A05p09310
- A07p39700
- A06p44530
- A03p06010
- C03p74300
- A10p16130
- A02p17410
- A05p41480
- A03p16310
- C09p29740
- A01p08340
- C07p54400
- C02p20300
- A01p16820
- C09p46690
- C08p22510
- A08p21090
- A01p20000
- C02p00180
- C06p39840
- A09p26040
- C08p09550
- A01p05440
- C07p31690
- A08p30600
- C01p09380
- C07p44720
- A03p56080
- C07p32100
- C03p41080
- A03p33780
- C03p74250
- A04p15620
- A06p32120
- A02p01970
- A07p29640
- A08p24440
- C07p33880
- A01p29840
- A06p35060
- A10p12980
- C03p14630
- A02p32290
- C06p47990
- C04p55730
- A09p23030
- A03p13880
- C02p06160

RNA processing > RNA 3'-end processing > snRNA maturation (12):
A05p40680 C05p59790 A01p29840 A03p19250 C05p59050 C01p14060 C06p16980 A05p40010 C03p22450 C03p82750 A01p11860 C01p37690
